Pathway: Arginine and proline metabolism - Streptomyces fradiae
KEGG pathway sfb00330
Organism: Streptomyces fradiae (Prokaryotes > Bacteria > Actinomycetota > Streptomyces)
Genes are placed on KEGG's reference pathway by orthology. The organism may not use every step.
Only part of this genome's gene assignments is listed here.
Class: Metabolism > Amino acid metabolism

Proline metabolism (module M00972, complete in this genome)
Step 1: L-Ornithine <=> L-Glutamate 5-semialdehyde. L-Ornithine + 2-Oxoglutarate <=> L-Glutamate 5-semialdehyde + L-Glutamate (R00667, EC 2.6.1.13). Catalysed by ornithine--oxo-acid transaminase: rocD (CP974_19040), rocD (CP974_24485), CP974_26955.
Step 2: L-Glutamate 5-semialdehyde <=> (S)-1-Pyrroline-5-carboxylate. L-Glutamate 5-semialdehyde <=> (S)-1-Pyrroline-5-carboxylate + H2O (R03314). Non-enzymatic.
Step 3: (S)-1-Pyrroline-5-carboxylate <=> L-Proline. L-Proline + NAD+ <=> (S)-1-Pyrroline-5-carboxylate + NADH + H+ (R01248, EC 1.5.1.2). Catalysed by pyrroline-5-carboxylate reductase: proC (CP974_17095). Alternatively: L-Proline + NADP+ <=> (S)-1-Pyrroline-5-carboxylate + NADPH + H+ (R01251, EC 1.5.1.2). Catalysed by pyrroline-5-carboxylate reductase: proC.
Step 4: L-Proline => (S)-1-Pyrroline-5-carboxylate. L-Proline + Quinone <=> (S)-1-Pyrroline-5-carboxylate + Hydroquinone (R01253, EC 1.5.5.2). Catalysed by proline dehydrogenase: CP974_22040.

Proline biosynthesis, glutamate => proline (module M00015, complete in this genome)
Step 1: L-Glutamate => L-Glutamyl 5-phosphate. ATP + L-Glutamate <=> ADP + L-Glutamyl 5-phosphate (R00239, EC 2.7.2.11). Catalysed by glutamate 5-kinase: CP974_09305.
Step 2: L-Glutamyl 5-phosphate => L-Glutamate 5-semialdehyde. L-Glutamate 5-semialdehyde + Orthophosphate + NADP+ <=> L-Glutamyl 5-phosphate + NADPH + H+ (R03313, EC 1.2.1.41). Catalysed by glutamate-5-semialdehyde dehydrogenase: CP974_09295.
Step 3: L-Glutamate 5-semialdehyde <=> (S)-1-Pyrroline-5-carboxylate. L-Glutamate 5-semialdehyde <=> (S)-1-Pyrroline-5-carboxylate + H2O (R03314). Non-enzymatic.
Step 4: (S)-1-Pyrroline-5-carboxylate <=> L-Proline. Reaction R01251 (proC), as in step 3 of module M00972.

Further reactions
* S-Adenosylmethioninamine + Putrescine => Spermidine. S-Adenosylmethioninamine + Putrescine <=> 5'-Methylthioadenosine + Spermidine (R01920, EC 2.5.1.16). Catalysed by spermidine synthase: CP974_00915, CP974_16005.
* N4-Acetylaminobutanal => 4-Acetamidobutanoate. N4-Acetylaminobutanal + NAD+ + H2O <=> 4-Acetamidobutanoate + NADH + H+ (R05050, EC 1.2.1.3). Catalysed by aldehyde dehydrogenase (NAD+): CP974_04935, CP974_16770, CP974_19425.
* L-Glutamate 5-semialdehyde => L-Glutamate. L-Glutamate 5-semialdehyde + NADP+ + H2O <=> L-Glutamate + NADPH + H+ (R13148, EC 1.2.1.88). Catalysed by 1-pyrroline-5-carboxylate dehydrogenase: pruA (CP974_22045).
* L-Arginine => L-Ornithine. L-Arginine + 2 H2O <=> L-Ornithine + CO2 + 2 Ammonia (R13308, EC 3.5.3.27). Catalysed by arginine dihydrolase: CP974_19140, CP974_24480.
* 4-Guanidinobutanamide => 4-Guanidinobutanoate. 4-Guanidinobutanamide + H2O <=> 4-Guanidinobutanoate + Ammonia (R03180, EC 3.5.1.4). Catalysed by amidase: CP974_26005, CP974_26160, CP974_28730.
* Agmatine => N-Carbamoylputrescine. Agmatine + H2O <=> N-Carbamoylputrescine + Ammonia (R01416, EC 3.5.3.12). Catalysed by agmatine deiminase: CP974_22080.
* 4-Aminobutyraldehyde => 4-Aminobutanoate. 4-Aminobutyraldehyde + NADP+ + H2O <=> 4-Aminobutanoate + NADPH + H+ (R01986, EC 1.2.1.3). Catalysed by aldehyde dehydrogenase (NAD+): CP974_04935, CP974_16770, CP974_19425.
* 4-Aminobutyraldehyde => 4-Aminobutanoate. 4-Aminobutyraldehyde + NAD+ + H2O <=> 4-Aminobutanoate + NADH + H+ (R02549, EC 1.2.1.3). Catalysed by aldehyde dehydrogenase (NAD+): CP974_04935, CP974_16770, CP974_19425.
* Creatinine => N-Methylhydantoin. Creatinine + H2O <=> N-Methylhydantoin + Ammonia (R02922, EC 3.5.4.21). Catalysed by cytosine/creatinine deaminase: CP974_17910.
* L-Glutamate 5-semialdehyde => L-Glutamate. L-Glutamate 5-semialdehyde + NAD+ + H2O <=> L-Glutamate + NADH + H+ (R00245, EC 1.2.1.88). Catalysed by 1-pyrroline-5-carboxylate dehydrogenase: pruA.
* (S)-1-Pyrroline-5-carboxylate => L-Glutamate. (S)-1-Pyrroline-5-carboxylate + NAD+ + 2 H2O <=> L-Glutamate + NADH + H+ (R00707, EC 1.2.1.88). Catalysed by 1-pyrroline-5-carboxylate dehydrogenase: pruA.
* L-1-Pyrroline-3-hydroxy-5-carboxylate => Hydroxyproline. Hydroxyproline + NAD+ <=> L-1-Pyrroline-3-hydroxy-5-carboxylate + NADH + H+ (R03291, EC 1.5.1.2). Catalysed by pyrroline-5-carboxylate reductase: proC.
* L-1-Pyrroline-3-hydroxy-5-carboxylate => Hydroxyproline. Hydroxyproline + NADP+ <=> L-1-Pyrroline-3-hydroxy-5-carboxylate + NADPH + H+ (R03293, EC 1.5.1.2). Catalysed by pyrroline-5-carboxylate reductase: proC.
* L-4-Hydroxyglutamate semialdehyde => L-erythro-4-Hydroxyglutamate. L-erythro-4-Hydroxyglutamate + NADH + H+ <=> L-4-Hydroxyglutamate semialdehyde + NAD+ + H2O (R05051, EC 1.2.1.88). Catalysed by 1-pyrroline-5-carboxylate dehydrogenase: pruA.
* L-erythro-4-Hydroxyglutamate => (4R)-4-Hydroxy-2-oxoglutarate. L-erythro-4-Hydroxyglutamate + 2-Oxoglutarate <=> (4R)-4-Hydroxy-2-oxoglutarate + L-Glutamate (R05052, EC 2.6.1.1). Catalysed by aspartate aminotransferase: CP974_17960, CP974_29355; aspartate aminotransferase: CP974_26350.
* L-1-Pyrroline-3-hydroxy-5-carboxylate => L-erythro-4-Hydroxyglutamate. L-1-Pyrroline-3-hydroxy-5-carboxylate + NAD+ + 2 H2O <=> L-erythro-4-Hydroxyglutamate + NADH + H+ (R04444, EC 1.2.1.88). Catalysed by 1-pyrroline-5-carboxylate dehydrogenase: pruA.
* L-1-Pyrroline-3-hydroxy-5-carboxylate => L-erythro-4-Hydroxyglutamate. L-1-Pyrroline-3-hydroxy-5-carboxylate + NADP+ + 2 H2O <=> L-erythro-4-Hydroxyglutamate + NADPH + H+ (R04445, EC 1.2.1.88). Catalysed by 1-pyrroline-5-carboxylate dehydrogenase: pruA.
* L-Proline <=> D-Proline (R01255, EC 5.1.1.4). Catalysed by proline racemase: CP974_00950.

Other genes on the map
* speB (CP974_10135): agmatinase [K25365; EC 3.5.3.7, 3.5.3.10]

Modules complete in this genome
* Proline biosynthesis, glutamate => proline (M00015)
* Proline degradation, proline => glutamate (M00970)
* Proline metabolism (M00972)
